Organism: Setaria viridis
Source: MapMan bin assignment (PLAZA 5.0)

Genes assigned to this bin (1):
- LOC117860018 (OVARIAN TUMOR DOMAIN-containing deubiquitinating enzyme 1)

MapMan bin: Protein homeostasis > ubiquitin-proteasome system > membrane-associated protein degradation > ER-associated protein degradation (ERAD) > substrate processing > deubiquinating protease (OTU1)
Identifier: 19.2.4.2.3.3
Parent bin: Protein homeostasis > ubiquitin-proteasome system > membrane-associated protein degradation > ER-associated protein degradation (ERAD) > substrate processing
